Nucleotide salvage pathway in Lachnospiraceae nov ERR2221148
Subsystem of AGORA2 Lachnospiraceae nov ERR2221148, a genome-scale metabolic model of Lachnospiraceae nov ERR2221148, version 2.01. It holds 4 reactions and 3 genes.
Reactions are grouped by the subsystem they have in other AGORA2 strains.

- Adenine + 5-Phospho-alpha-D-ribose 1-diphosphate => AMP + Diphosphate in the cytoplasm. Adenine Phosphoribosyltransferase (EC 2.4.2.7, 2.4.2.8), encoded by ERR2221148.contigs.RAST.CDS.599.
- Guanine + 5-Phospho-alpha-D-ribose 1-diphosphate => GMP + Diphosphate in the cytoplasm. Guanine Phosphoribosyltransferase (EC 2.4.2.22, 2.4.2.7, 2.4.2.8), encoded by ERR2221148.contigs.RAST.CDS.2562.
- Hypoxanthine + 5-Phospho-alpha-D-ribose 1-diphosphate => IMP + Diphosphate in the cytoplasm. Hypoxanthine Phosphoribosyltransferase (Hypoxanthine) (EC 2.4.2.8), encoded by ERR2221148.contigs.RAST.CDS.2562.
- 5-Phospho-alpha-D-ribose 1-diphosphate + uracil => Diphosphate + UMP in the cytoplasm. uracil phosphoribosyltransferase (EC 2.4.2.9), encoded by unknown gene and ERR2221148.contigs.RAST.CDS.2570.

Genes: ERR2221148.contigs.RAST.CDS.599, ERR2221148.contigs.RAST.CDS.2562, ERR2221148.contigs.RAST.CDS.2570